Arginine and proline metabolism - Methanothermobacter thermautotrophicus
KEGG pathway mth00330
Organism: Methanothermobacter thermautotrophicus (Prokaryotes > Archaea > Methanobacteriota > Methanothermobacter)
Genes are placed on KEGG's reference pathway by orthology. The organism may not use every step.
Class: Metabolism > Amino acid metabolism

Polyamine biosynthesis, arginine => agmatine => putrescine => spermidine (module M00133, partly present):
Step 1: L-Arginine => Agmatine. L-Arginine <=> Agmatine + CO2 (R00566, EC 4.1.1.19). Catalysed by arginine decarboxylase: MTH_870.
Step 2: Agmatine => Putrescine. Agmatine + H2O <=> Putrescine + Urea (R01157, EC 3.5.3.11). Catalysed by agmatinase: MTH_868.
Step 3: New starting compound: S-Adenosyl-L-methionine => S-Adenosylmethioninamine. Reaction R00178. No gene is listed for this step.
Step 4: S-Adenosylmethioninamine + Putrescine => Spermidine. Reaction R01920. No gene is listed for this step.

Further reactions:
- (S)-1-Pyrroline-5-carboxylate <=> L-Proline. L-Proline + NADP+ <=> (S)-1-Pyrroline-5-carboxylate + NADPH + H+ (R01251, EC 1.5.1.2). Catalysed by pyrroline-5-carboxylate reductase: MTH_897.
- (S)-1-Pyrroline-5-carboxylate <=> L-Proline. L-Proline + NAD+ <=> (S)-1-Pyrroline-5-carboxylate + NADH + H+ (R01248, EC 1.5.1.2). Catalysed by pyrroline-5-carboxylate reductase: MTH_897.
- L-1-Pyrroline-3-hydroxy-5-carboxylate => Hydroxyproline. Hydroxyproline + NAD+ <=> L-1-Pyrroline-3-hydroxy-5-carboxylate + NADH + H+ (R03291, EC 1.5.1.2). Catalysed by pyrroline-5-carboxylate reductase: MTH_897.
- L-1-Pyrroline-3-hydroxy-5-carboxylate => Hydroxyproline. Hydroxyproline + NADP+ <=> L-1-Pyrroline-3-hydroxy-5-carboxylate + NADPH + H+ (R03293, EC 1.5.1.2). Catalysed by pyrroline-5-carboxylate reductase: MTH_897.
- L-erythro-4-Hydroxyglutamate => (4R)-4-Hydroxy-2-oxoglutarate. L-erythro-4-Hydroxyglutamate + 2-Oxoglutarate <=> (4R)-4-Hydroxy-2-oxoglutarate + L-Glutamate (R05052, EC 2.6.1.1). Catalysed by aspartate aminotransferase: MTH_1894.

Other genes on the map:
- MTH_867: conserved protein [K28013; EC 4.3.1.12]
